Pathway: Nitrogen metabolism - Metabacillus sp. B2-18
KEGG pathway mebz00910
Organism: Metabacillus sp. B2-18 (Prokaryotes > Bacteria > Bacilli > Metabacillus)
The steps and any description are KEGG's general ones. This genome's genes are matched to them by orthology.
Class: Metabolism > Energy metabolism

## Assimilatory nitrate reduction, nitrate => ammonia (module M00531, complete in this genome)
1. Nitrate <=> Nitrite. Nitrite + Acceptor + H2O <=> Nitrate + Reduced acceptor (R00798, EC 1.7.99.-). Catalysed by assimilatory nitrate reductase catalytic subunit: LPC09_24885.
2. Nitrite => Ammonia. Ammonia + 3 NAD+ + 2 H2O <=> Nitrite + 3 NADH + 3 H+ (R00787, EC 1.7.1.4). Catalysed by nitrite reductase [NAD(P)H] small subunit: nirD (LPC09_24870); nitrite reductase [NAD(P)H] large subunit: nirB (LPC09_24875), nirB (LPC09_24890). Alternatively: Ammonia + 3 NADP+ + 2 H2O <=> Nitrite + 3 NADPH + 3 H+ (R00789, EC 1.7.1.4). Catalysed by nitrite reductase [NAD(P)H] small subunit: nirD; nitrite reductase [NAD(P)H] large subunit: nirB.

## Further reactions
  Ammonia => L-Glutamine. ATP + L-Glutamate + Ammonia <=> ADP + Orthophosphate + L-Glutamine (R00253, EC 6.3.1.2). Catalysed by glutamine synthetase: glnA (LPC09_10365), glnA (LPC09_10645).
  L-Glutamate <=> Ammonia. L-Glutamate + NAD+ + H2O <=> 2-Oxoglutarate + Ammonia + NADH + H+ (R00243, EC 1.4.1.2). Catalysed by glutamate dehydrogenase: LPC09_07450, LPC09_16225.
  L-Glutamate <=> Ammonia. L-Glutamate + NADP+ + H2O <=> 2-Oxoglutarate + Ammonia + NADPH + H+ (R00248, EC 1.4.1.13, 1.4.1.4). Catalysed by glutamate dehydrogenase (NADP+): gdhA (LPC09_12105); glutamate synthase (NADPH) large chain: gltB (LPC09_14955); glutamate synthase (NADPH) small chain: LPC09_06680, gltD (LPC09_14950).
  L-Glutamine => L-Glutamate. 2 L-Glutamate + NADP+ <=> L-Glutamine + 2-Oxoglutarate + NADPH + H+ (R00114, EC 1.4.1.13). Catalysed by glutamate synthase (NADPH) large chain: gltB; glutamate synthase (NADPH) small chain: LPC09_06680, gltD.
  CO2 => HCO3-. HCO3- + H+ <=> CO2 + H2O (R10092, EC 4.2.1.1). Catalysed by carbonic anhydrase: LPC09_19525; carbonic anhydrase: LPC09_19395.

## Other genes on the map
  LPC09_24895: NarK/NasA family nitrate transporter [K02575]

## Modules complete in this genome
  Assimilatory nitrate reduction, nitrate => ammonia (M00531)
